# Propanoate metabolism - Polaromonas sp. JS666
KEGG pathway pol00640
Organism: Polaromonas sp. JS666 (Prokaryotes > Bacteria > Betaproteobacteria > Polaromonas)
Genes are placed on KEGG's reference pathway by orthology. The organism may not use every step.
Class: Metabolism > Carbohydrate metabolism

Propanoyl-CoA metabolism, propanoyl-CoA => succinyl-CoA (module M00741, partly present):
1) Propanoyl-CoA => (S)-Methylmalonyl-CoA. ATP + Propanoyl-CoA + HCO3- <=> ADP + Orthophosphate + (S)-Methylmalonyl-CoA (R01859, EC 6.4.1.3). Catalysed by propionyl-CoA carboxylase alpha subunit: Bpro_2167; propionyl-CoA carboxylase beta subunit: Bpro_2164.
2) (S)-Methylmalonyl-CoA <=> (R)-Methylmalonyl-CoA. Reaction R02765. No gene is listed for this step.
3) (R)-Methylmalonyl-CoA <=> Succinyl-CoA (R00833, EC 5.4.99.2). Catalysed by methylmalonyl-CoA mutase: Bpro_2161.

Further reactions:
Propanoyl-CoA <=> Propenoyl-CoA. Electron-transferring flavoprotein + Propanoyl-CoA <=> Reduced electron-transferring flavoprotein + Propenoyl-CoA (R04432, EC 1.3.8.1). Catalysed by butyryl-CoA dehydrogenase: Bpro_4185.
Propenoyl-CoA <=> 3-Hydroxypropionyl-CoA. 3-Hydroxypropionyl-CoA <=> Propenoyl-CoA + H2O (R03045, EC 4.2.1.17). Catalysed by enoyl-CoA hydratase: Bpro_1122; 3-hydroxyacyl-CoA dehydrogenase / enoyl-CoA hydratase / 3-hydroxybutyryl-CoA epimerase: Bpro_3016.
3-Oxopropanoate => Acetyl-CoA. 3-Oxopropanoate + CoA + NAD+ <=> Acetyl-CoA + CO2 + NADH + H+ (R00705, EC 1.2.1.18, 1.2.1.27). Catalysed by malonate-semialdehyde dehydrogenase (acetylating) / methylmalonate-semialdehyde dehydrogenase: Bpro_4547.
3-Oxopropanoate => Acetyl-CoA. 3-Oxopropanoate + CoA + NADP+ <=> Acetyl-CoA + CO2 + NADPH + H+ (R00706, EC 1.2.1.18). Catalysed by malonate-semialdehyde dehydrogenase (acetylating) / methylmalonate-semialdehyde dehydrogenase: Bpro_4547.
(Z)-But-2-ene-1,2,3-tricarboxylate <=> (2S,3R)-3-Hydroxybutane-1,2,3-tricarboxylate. (2S,3R)-3-Hydroxybutane-1,2,3-tricarboxylate <=> (Z)-But-2-ene-1,2,3-tricarboxylate + H2O (R04425, EC 4.2.1.99). Catalysed by aconitate hydratase 2 / 2-methylisocitrate dehydratase: Bpro_3595; aconitate hydratase A / 2-methylisocitrate dehydratase: Bpro_3592, Bpro_3871.
(2S,3R)-3-Hydroxybutane-1,2,3-tricarboxylate <=> Succinate. (2S,3R)-3-Hydroxybutane-1,2,3-tricarboxylate <=> Pyruvate + Succinate (R00409, EC 4.1.3.30). Catalysed by isocitrate/methylisocitrate lyase: Bpro_2101.
Propanoyl-CoA <=> Propionyladenylate. Propionyladenylate + CoA <=> AMP + Propanoyl-CoA (R00926, EC 6.2.1.1, 6.2.1.17). Catalysed by acetyl-CoA synthetase: Bpro_0761, Bpro_1590, Bpro_2049, Bpro_3358; propionyl-CoA synthetase: Bpro_2633.
Propionyladenylate <=> Propanoate. ATP + Propanoate <=> Diphosphate + Propionyladenylate (R01354, EC 6.2.1.1, 6.2.1.17). Catalysed by acetyl-CoA synthetase: Bpro_0761, Bpro_1590, Bpro_2049, Bpro_3358; propionyl-CoA synthetase: Bpro_2633.
Thiamin diphosphate + 2-Oxobutanoate => 2-(alpha-Hydroxypropyl)thiamine diphosphate. 2-Oxobutanoate + Thiamin diphosphate <=> 2-(alpha-Hydroxypropyl)thiamine diphosphate + CO2 (R10996, EC 1.2.4.4). Catalysed by 2-oxoisovalerate dehydrogenase E1 component subunit alpha: Bpro_0273; 2-oxoisovalerate dehydrogenase E1 component subunit beta: Bpro_0274.
2-(alpha-Hydroxypropyl)thiamine diphosphate + Enzyme N6-(lipoyl)lysine <=> Enzyme N6-(S-propyldihydrolipoyl)lysine + Thiamin diphosphate (R10997, EC 1.2.4.4). Catalysed by 2-oxoisovalerate dehydrogenase E1 component subunit alpha: Bpro_0273; 2-oxoisovalerate dehydrogenase E1 component subunit beta: Bpro_0274.
Enzyme N6-(S-propyldihydrolipoyl)lysine => Enzyme N6-(dihydrolipoyl)lysine + Propanoyl-CoA. Propanoyl-CoA + Enzyme N6-(dihydrolipoyl)lysine <=> CoA + Enzyme N6-(S-propyldihydrolipoyl)lysine (R10998, EC 2.3.1.168). Catalysed by 2-oxoisovalerate dehydrogenase E2 component (dihydrolipoyl transacylase): Bpro_0275.
Enzyme N6-(dihydrolipoyl)lysine => Enzyme N6-(lipoyl)lysine. Enzyme N6-(dihydrolipoyl)lysine + NAD+ <=> Enzyme N6-(lipoyl)lysine + NADH + H+ (R07618, EC 1.8.1.4). Catalysed by dihydrolipoyl dehydrogenase: Bpro_2622, Bpro_2669.
Propenoyl-CoA => Propanoyl-CoA. Propanoyl-CoA + NADP+ <=> Propenoyl-CoA + NADPH + H+ (R00919, EC 1.3.1.-). Catalysed by acrylyl-CoA reductase (NADPH): Bpro_0105, Bpro_2477, Bpro_2634.
3-Oxopropanoate <=> beta-Alanine. L-Alanine + 3-Oxopropanoate <=> Pyruvate + beta-Alanine (R00907, EC 2.6.1.18). Catalysed by beta-alanine--pyruvate transaminase: Bpro_4286.
beta-Alanine <=> 3-Oxopropanoate. beta-Alanine + 2-Oxoglutarate <=> 3-Oxopropanoate + L-Glutamate (R00908, EC 2.6.1.19). Catalysed by 4-aminobutyrate aminotransferase / (S)-3-amino-2-methylpropionate transaminase / 5-aminovalerate transaminase: Bpro_2912.
Acetyl-CoA => Malonyl-CoA. ATP + Acetyl-CoA + HCO3- <=> ADP + Orthophosphate + Malonyl-CoA (R00742, EC 6.4.1.2). Catalysed by acetyl-CoA carboxylase, biotin carboxylase subunit: Bpro_1100; acetyl-CoA carboxylase carboxyl transferase subunit alpha: Bpro_2863; acetyl-CoA carboxylase carboxyl transferase subunit beta: Bpro_3618; acetyl-CoA carboxylase biotin carboxyl carrier protein: Bpro_1099.
Malonyl-CoA => Acetyl-CoA. Malonyl-CoA <=> Acetyl-CoA + CO2 (R00233, EC 4.1.1.9). Catalysed by malonyl-CoA decarboxylase: Bpro_2091.
(S)-Methylmalonate semialdehyde => Propanoyl-CoA. (S)-Methylmalonate semialdehyde + CoA + NAD+ <=> Propanoyl-CoA + CO2 + NADH + H+ (R00935, EC 1.2.1.27). Catalysed by malonate-semialdehyde dehydrogenase (acetylating) / methylmalonate-semialdehyde dehydrogenase: Bpro_4547.
Succinate <=> Succinyl-CoA. ATP + Succinate + CoA <=> ADP + Orthophosphate + Succinyl-CoA (R00405, EC 6.2.1.5). Catalysed by succinyl-CoA synthetase alpha subunit: Bpro_4681; succinyl-CoA synthetase beta subunit: Bpro_4682.

Compounds on the reference map, across all species:
Acetyl-CoA; Oxaloacetate; Succinate; Thiamin diphosphate; Malonyl-CoA; Succinyl-CoA; beta-Alanine; Propanoyl-CoA; 2-Oxobutanoate; Glycerone phosphate; Propanoate; (S)-Lactate; 3-Oxopropanoate; (S)-Lactaldehyde; Propanal; Acrylic acid; Methylglyoxal; Propane-1,2-diol; (S)-Methylmalonyl-CoA; Propynoate; Lactoyl-CoA; Propenoyl-CoA; 3-Hydroxypropanoate; (R)-Methylmalonyl-CoA; Methylmalonate; 2-Methylcitrate; beta-Alanyl-CoA; Propanoyl phosphate; (Z)-But-2-ene-1,2,3-tricarboxylate; (2S,3R)-3-Hydroxybutane-1,2,3-tricarboxylate; Hydroxyacetone; 3-Hydroxypropionyl-CoA; Propane-1-ol; Propionyladenylate; 2-Hydroxybutanoic acid; 3-Oxopropionyl-CoA; (S)-Methylmalonate semialdehyde; Enzyme N6-(lipoyl)lysine; Enzyme N6-(dihydrolipoyl)lysine; 2-(alpha-Hydroxypropyl)thiamine diphosphate; Enzyme N6-(S-propyldihydrolipoyl)lysine; 2-Methyl-trans-aconitate

Related pathways:
Glycolysis / Gluconeogenesis; Citrate cycle (TCA cycle); Glycine, serine and threonine metabolism; Cysteine and methionine metabolism; Valine, leucine and isoleucine degradation; beta-Alanine metabolism; Pyruvate metabolism; C5-Branched dibasic acid metabolism; Pantothenate and CoA biosynthesis
